AGORA2 Coprobacillus cateniformis D6: Histidine metabolism
Organism: Coprobacillus cateniformis D6
11 reactions and 11 genes.

1. ATP phosphoribosyltransferase, EC 2.4.2.17
   ATP + 5-Phospho-alpha-D-ribose 1-diphosphate => Diphosphate + 1-(5-Phosphoribosyl)-ATP  (cytosol)
   Genes: HMPREF0273_RS0115605 or hisG

2. phosphoribosyl-ATP pyrophosphatase, EC 3.6.1.31
   H2O + 1-(5-Phosphoribosyl)-ATP => H+ + Diphosphate + 1-(5-Phosphoribosyl)-AMP  (cytosol)
   Genes: hisIE

3. phosphoribosyl-AMP cyclohydrolase, EC 3.5.4.19
   H2O + 1-(5-Phosphoribosyl)-AMP => 1-(5-Phosphoribosyl)-5-[(5-phosphoribosylamino)methylideneamino]imidazole-4-carboxamide  (cytosol)
   Genes: hisIE

4. 1-(5-phosphoribosyl)-5-[(5-phosphoribosylamino)methylideneamino)imidazole-4-carboxamide isomerase, EC 5.3.1.16
   1-(5-Phosphoribosyl)-5-[(5-phosphoribosylamino)methylideneamino]imidazole-4-carboxamide <=> 5-[(5-phospho-1-deoxyribulos-1-ylamino)methylideneamino]-1-(5-phosphoribosyl)imidazole-4-carboxamide  (cytosol)
   Genes: hisA

5. Imidazole-glycerol-3-phosphate synthase, EC 2.4.2.-
   L-glutamine + 5-[(5-phospho-1-deoxyribulos-1-ylamino)methylideneamino]-1-(5-phosphoribosyl)imidazole-4-carboxamide => 5-Amino-1-(5-Phospho-D-ribosyl)imidazole-4-carboxamide + D-erythro-1-(Imidazol-4-yl)glycerol 3-phosphate + L-glutamate + H+  (cytosol)
   Genes: hisF or hisH

6. imidazoleglycerol-phosphate dehydratase, EC 4.2.1.19
   D-erythro-1-(Imidazol-4-yl)glycerol 3-phosphate => H2O + 3-(Imidazol-4-yl)-2-oxopropyl phosphate  (cytosol)
   Genes: hisB

7. Histidinol-phosphate aminotransferase (EC 2.6.1.9)
   2-Oxoglutarate + L-Histidinol phosphate <=> L-glutamate + 3-(Imidazol-4-yl)-2-oxopropyl phosphate  (cytosol)
   Genes: hisC

8. histidinol-phosphatase, EC 3.1.3.15
   H2O + L-Histidinol phosphate => L-Histidinol + phosphate  (cytosol)
   Genes: HMPREF0273_RS0115675

9. L-histidinol:NAD+ oxidoreductase
   L-Histidinol + NAD+ <=> H+ + L-Histidinal + NADH  (cytosol)
   Genes: hisD

10. L-histidinal:NAD+ oxidoreductase
   H2O + L-Histidinal + NAD+ => 2 H+ + L-histidine + NADH  (cytosol)
   Genes: hisD

11. Imidazole Acetaldeyde Dehydrogenase, EC 1.2.1.3
   H2O + imidazole-4-acetaldehyde + NAD+ => 2 H+ + imidazol-4-ylacetate + NADH  (cytosol)
   Genes: HMPREF0273_RS0110080